Organism: Kineosphaera limosa NBRC 100340. Proteins placed by automatic annotation (unreviewed entries).

Sub-pathway: 5-phospho-alpha-D-ribose 1-diphosphate from D-ribose 5-phosphate (route I)
Step 1 of 1: ribose-phosphate diphosphokinase (EC 2.7.6.1). Genes: prs (KILIM_001_00030, K6WJN6)
  D-ribose 5-phosphate + ATP = 5-phospho-alpha-D-ribose 1-diphosphate + AMP + H(+) [RHEA:15609]

Pathway: 5-phospho-alpha-D-ribose 1-diphosphate biosynthesis (metabolic intermediate biosynthesis) in Kineosphaera limosa NBRC 100340.
